Gluconeogenesis in Kaistia soli DSM 19436

Class: Carbohydrate biosynthesis. Proteins placed by automatic annotation (unreviewed entries).

Member: glucose-6-phosphate isomerase (EC 5.3.1.9). Genes: pgi (SAMN02745157_3534, A0A1M5GV76)
  alpha-D-glucose 6-phosphate = beta-D-fructose 6-phosphate [RHEA:11816]
Member: triose-phosphate isomerase (EC 5.3.1.1). Genes: tpiA (SAMN02745157_3166, A0A1M5FUQ3)
  D-glyceraldehyde 3-phosphate = dihydroxyacetone phosphate [RHEA:18585]
Member: phosphoenolpyruvate carboxykinase (ATP) (EC 4.1.1.49). Genes: pckA (SAMN02745157_2623, A0A1M5DAX9)
  oxaloacetate + ATP = phosphoenolpyruvate + ADP + CO2 [RHEA:18617]
Member: pyruvate carboxylase (EC 6.4.1.1). Genes: SAMN02745157_2242 (A0A1M5C769)
  hydrogencarbonate + pyruvate + ATP = oxaloacetate + ADP + phosphate + H(+) [RHEA:20844]
